Protoheme biosynthesis in Balnearium lithotrophicum

Class: Porphyrin-containing compound metabolism. Proteins placed by automatic annotation (unreviewed entries).

Sub-pathway: protoheme from protoporphyrin-IX
Step 1 of 1: protoporphyrin ferrochelatase (EC 4.98.1.1); coproporphyrin ferrochelatase (EC 4.99.1.9). Genes: hemH (SAMN06269117_10572, A0A521BH83)
  heme b + 2 H(+) = protoporphyrin IX + Fe(2+) [RHEA:22584]
  Fe-coproporphyrin III + 2 H(+) = coproporphyrin III + Fe(2+) [RHEA:49572]

Not placed at a step:
Member: coproporphyrinogen III oxidase (coproporphyrin-forming) (EC 1.3.3.15). Genes: SAMN06269117_10571 (A0A521BH29)
  coproporphyrinogen III + 3 O2 = coproporphyrin III + 3 H2O2 [RHEA:43436]
